Organism: Prauserella rugosa. Proteins placed by automatic annotation (unreviewed entries).

Sub-pathway: acetyl-CoA from acetate
Step 1 of 2: acetate kinase (EC 2.7.2.1). Genes: ackA (JD82_00141, A0A660CBY2)
  acetate + ATP = acetyl phosphate + ADP [RHEA:11352]

Pathway: acetyl-CoA biosynthesis (metabolic intermediate biosynthesis) in Prauserella rugosa.
